One subsystem of EMBL GEMs Porphyrobacter neustonensis DSM 9434, a genome-scale metabolic model of Porphyrobacter neustonensis DSM 9434: 119 reactions and 16 genes.
The model file names no subsystems; reactions are grouped by the subsystem or pathway that their identifiers have in BiGG, VMH, KEGG or MetaCyc, so a group may be only a fragment of its pathway.

1. 2-acyl-glycerophospho-ethanolamine acyltransferase (n-C14:0)
   2-Acyl-sn-glycero-3-phosphoethanolamine (n-C14:0) + ATP + Tetradecanoate (n-C14:0) → AMP + Phosphatidylethanolamine (ditetradecanoyl, n-C14:0) + Diphosphate  (cytosol)
   Genes: WP_068351695.1

2. 2-acyl-glycerophospho-ethanolamine acyltransferase (n-C14:1)
   2-Acyl-sn-glycero-3-phosphoethanolamine (n-C14:1) + ATP + Tetradecenoate (n-C14:1) → AMP + Phosphatidylethanolamine (ditetradec-7-enoyl, n-C14:1) + Diphosphate  (cytosol)
   Genes: WP_068351695.1

3. 2-acyl-glycerophospho-glycerol acyltransferase (n-C14:0)
   2-Acyl-sn-glycero-3-phosphoglycerol (n-C14:0) + ATP + Tetradecanoate (n-C14:0) → AMP + Phosphatidylglycerol (ditetradecanoyl, n-C14:0) + Diphosphate  (cytosol)
   Genes: WP_068351695.1

4. 2-acyl-glycerophospho-glycerol acyltransferase (n-C14:1)
   2-Acyl-sn-glycero-3-phosphoglycerol (n-C14:1) + ATP + Tetradecenoate (n-C14:1) → AMP + Phosphatidylglycerol (ditetradec-7-enoyl, n-C14:1) + Diphosphate  (cytosol)
   Genes: WP_068351695.1

5. 2-acyl-glycerophospho-glycerol acyltransferase (n-C18:1)
   2-Acyl-sn-glycero-3-phosphoglycerol (n-C18:1) + ATP + Octadecenoate (n-C18:1) → AMP + Phosphatidylglycerol (dioctadec-11-enoyl, n-C18:1) + Diphosphate  (cytosol)
   Genes: WP_068351695.1

6. Acyl-(acyl carrier protein):phosphate acyltransferase (C12:0)
   Dodecanoyl-ACP (n-C12:0ACP) + H+ + Phosphate → Acyl carrier protein + Dodecanoly-phosphate (n-C12:0)  (cytosol)
   Genes: WP_068348538.1 or (WP_068348538.1 and WP_068351714.1)

7. Acyl-phosphate:glycerol-3-phosphate acyltransferase (C12:0)
   Dodecanoly-phosphate (n-C12:0) + Glycerol 3-phosphate → 1-dodecanoyl-sn-glycerol 3-phosphate + H+ + Phosphate  (cytosol)
   Genes: WP_068354323.1

8. 1-tetradecanoyl-sn-glycerol 3-phosphate O-acyltransferase (n-C12:0), EC 2.3.1.51
   1-dodecanoyl-sn-glycerol 3-phosphate + Dodecanoyl-ACP (n-C12:0ACP) → Acyl carrier protein + 1,2-didodecanoyl-sn-glycerol 3-phosphate  (cytosol)
   Genes: WP_068350524.1

9. CDP-diacylglycerol synthetase (n-C12:0), EC 2.7.7.41
   CTP + H+ + 1,2-didodecanoyl-sn-glycerol 3-phosphate → CDP-1,2-didodecanoylglycerol + Diphosphate  (cytosol)
   Genes: WP_068351634.1

10. Phosphatidylglycerol synthase (n-C12:0), EC 2.7.8.5
   CDP-1,2-didodecanoylglycerol + Glycerol 3-phosphate → CMP + H+ + Phosphatidylglycerophosphate (didodecanoyl, n-C12:0)  (cytosol)
   Genes: WP_068351699.1

11. Phosphatidylserine syntase (n-C12:0), EC 2.7.8.8
   CDP-1,2-didodecanoylglycerol + L-Serine → CMP + H+ + Phosphatidylserine (didodecanoyl, n-C12:0)  (cytosol)

12. Phosphatidylserine decarboxylase (n-C12:0), EC 4.1.1.65
   H+ + Phosphatidylserine (didodecanoyl, n-C12:0) → CO2 + Phosphatidylethanolamine (didodecanoyl, n-C12:0)  (cytosol)
   Genes: WP_068351085.1 or WP_068351609.1

13. Acyl-(acyl carrier protein):phosphate acyltransferase (C14:0)
   H+ + Myristoyl-ACP (n-C14:0ACP) + Phosphate → Acyl carrier protein + Tetradecanoyl-phosphate (n-C14:0)  (cytosol)
   Genes: WP_068348538.1 or (WP_068348538.1 and WP_068351714.1)

14. Acyl-phosphate:glycerol-3-phosphate acyltransferase (C14:0)
   Glycerol 3-phosphate + Tetradecanoyl-phosphate (n-C14:0) → 1-tetradecanoyl-sn-glycerol 3-phosphate + H+ + Phosphate  (cytosol)
   Genes: WP_068354323.1

15. 1-tetradecanoyl-sn-glycerol 3-phosphate O-acyltransferase (n-C14:0), EC 2.3.1.51
   1-tetradecanoyl-sn-glycerol 3-phosphate + Myristoyl-ACP (n-C14:0ACP) → Acyl carrier protein + 1,2-ditetradecanoyl-sn-glycerol 3-phosphate  (cytosol)
   Genes: WP_068350524.1

16. CDP-diacylglycerol synthetase (n-C14:0), EC 2.7.7.41
   CTP + H+ + 1,2-ditetradecanoyl-sn-glycerol 3-phosphate → CDP-1,2-ditetradecanoylglycerol + Diphosphate  (cytosol)
   Genes: WP_068351634.1

17. Phosphatidylglycerol synthase (n-C14:0)
   CDP-1,2-ditetradecanoylglycerol + Glycerol 3-phosphate → CMP + H+ + Phosphatidylglycerophosphate (ditetradecanoyl, n-C14:0)  (cytosol)
   Genes: WP_068351699.1

18. Acyl-(acyl carrier protein):phosphate acyltransferase (C14:1)
   H+ + Phosphate + Cis-tetradec-7-enoyl-[acyl-carrier protein] (n-C14:1) → Acyl carrier protein + Tetradecanoyl-phosphate (n-C14:1)  (cytosol)
   Genes: WP_068348538.1 or (WP_068348538.1 and WP_068351714.1)

19. Acyl-phosphate:glycerol-3-phosphate acyltransferase (C14:1)
   Glycerol 3-phosphate + Tetradecanoyl-phosphate (n-C14:1) → 1-tetradec-7-enoyl-sn-glycerol 3-phosphate + H+ + Phosphate  (cytosol)
   Genes: WP_068354323.1

20. 1-tetradec-7-enoyl-sn-glycerol 3-phosphate O-acyltransferase (n-C14:1), EC 2.3.1.51
   1-tetradec-7-enoyl-sn-glycerol 3-phosphate + Cis-tetradec-7-enoyl-[acyl-carrier protein] (n-C14:1) → Acyl carrier protein + 1,2-ditetradec-7-enoyl-sn-glycerol 3-phosphate  (cytosol)
   Genes: WP_068350524.1

21. CDP-diacylglycerol synthetase (n-C14:1), EC 2.7.7.41
   CTP + H+ + 1,2-ditetradec-7-enoyl-sn-glycerol 3-phosphate → CDP-1,2-ditetradec-7-enoylglycerol + Diphosphate  (cytosol)
   Genes: WP_068351634.1

22. Phosphatidylglycerol synthase (n-C14:1)
   CDP-1,2-ditetradec-7-enoylglycerol + Glycerol 3-phosphate → CMP + H+ + Phosphatidylglycerophosphate (ditetradec-7-enoyl, n-C14:1)  (cytosol)
   Genes: WP_068351699.1

23. Acyl-(acyl carrier protein):phosphate acyltransferase (C16:0)
   H+ + Palmitoyl-ACP (n-C16:0ACP) + Phosphate → Acyl carrier protein + Hexadecanoyl-phosphate (n-C16:0)  (cytosol)
   Genes: WP_068348538.1 or (WP_068348538.1 and WP_068351714.1)

24. Acyl-phosphate:glycerol-3-phosphate acyltransferase (C16:0)
   Glycerol 3-phosphate + Hexadecanoyl-phosphate (n-C16:0) → 1-hexadecanoyl-sn-glycerol 3-phosphate + H+ + Phosphate  (cytosol)
   Genes: WP_068354323.1

25. 1-hexadecanoyl-sn-glycerol 3-phosphate O-acyltransferase (n-C16:0), EC 2.3.1.51
   1-hexadecanoyl-sn-glycerol 3-phosphate + Palmitoyl-ACP (n-C16:0ACP) → Acyl carrier protein + 1,2-dihexadecanoyl-sn-glycerol 3-phosphate  (cytosol)
   Genes: WP_068350524.1

26. CDP-diacylglycerol synthetase (n-C16:0), EC 2.7.7.41
   CTP + H+ + 1,2-dihexadecanoyl-sn-glycerol 3-phosphate → CDP-1,2-dihexadecanoylglycerol + Diphosphate  (cytosol)
   Genes: WP_068351634.1

27. Phosphatidylglycerol synthase (n-C16:0), EC 2.7.8.5
   CDP-1,2-dihexadecanoylglycerol + Glycerol 3-phosphate → CMP + H+ + Phosphatidylglycerophosphate (dihexadecanoyl, n-C16:0)  (cytosol)
   Genes: WP_068351699.1

28. Phosphatidylglycerol phosphate phosphatase (n-C16:0), EC 3.1.3.27
   H2O + Phosphatidylglycerophosphate (dihexadecanoyl, n-C16:0) → Phosphatidylglycerol (dihexadecanoyl, n-C16:0) + Phosphate  (cytosol)

29. Phosphatidylserine syntase (n-C16:0), EC 2.7.8.8
   CDP-1,2-dihexadecanoylglycerol + L-Serine → CMP + H+ + Phosphatidylserine (dihexadecanoyl, n-C16:0)  (cytosol)
   Genes: WP_082925524.1

30. Phosphatidylserine decarboxylase (n-C16:0), EC 4.1.1.65
   H+ + Phosphatidylserine (dihexadecanoyl, n-C16:0) → CO2 + Phosphatidylethanolamine (dihexadecanoyl, n-C16:0)  (cytosol)
   Genes: WP_068351085.1 or WP_068351609.1

31. Acyl-(acyl carrier protein):phosphate acyltransferase (C16:1)
   H+ + Cis-hexadec-9-enoyl-[acyl-carrier protein] (n-C16:1) + Phosphate → Acyl carrier protein + Hexadecanoyl-phosphate (n-C16:1)  (cytosol)
   Genes: WP_068348538.1 or (WP_068348538.1 and WP_068351714.1)

32. Acyl-phosphate:glycerol-3-phosphate acyltransferase (C16:1)
   Glycerol 3-phosphate + Hexadecanoyl-phosphate (n-C16:1) → 1-hexadec-9-enoyl-sn-glycerol 3-phosphate + H+ + Phosphate  (cytosol)
   Genes: WP_068354323.1

33. 1-hexadec-7-enoyl-sn-glycerol 3-phosphate O-acyltransferase (n-C16:1), EC 2.3.1.51
   1-hexadec-9-enoyl-sn-glycerol 3-phosphate + Cis-hexadec-9-enoyl-[acyl-carrier protein] (n-C16:1) → Acyl carrier protein + 1,2-dihexadec-9-enoyl-sn-glycerol 3-phosphate  (cytosol)
   Genes: WP_068350524.1

34. CDP-diacylglycerol synthetase (n-C16:1), EC 2.7.7.41
   CTP + H+ + 1,2-dihexadec-9-enoyl-sn-glycerol 3-phosphate → CDP-1,2-dihexadec-9-enoylglycerol + Diphosphate  (cytosol)
   Genes: WP_068351634.1

35. Phosphatidylglycerol synthase (n-C16:1), EC 2.7.8.5
   CDP-1,2-dihexadec-9-enoylglycerol + Glycerol 3-phosphate → CMP + H+ + Phosphatidylglycerophosphate (dihexadec-9-enoyl, n-C16:1)  (cytosol)
   Genes: WP_068351699.1

36. Phosphatidylserine syntase (n-C16:1), EC 2.7.8.8
   CDP-1,2-dihexadec-9-enoylglycerol + L-Serine → CMP + H+ + Phosphatidylserine (dihexadec-9-enoyl, n-C16:1)  (cytosol)

37. Phosphatidylserine decarboxylase (n-C16:1), EC 4.1.1.65
   H+ + Phosphatidylserine (dihexadec-9-enoyl, n-C16:1) → CO2 + Phosphatidylethanolamine (dihexadec-9enoyl, n-C16:1)  (cytosol)
   Genes: WP_068351085.1 or WP_068351609.1

38. Acyl-(acyl carrier protein):phosphate acyltransferase (C18:0)
   H+ + Octadecanoyl-ACP (n-C18:0ACP) + Phosphate → Acyl carrier protein + Octadecanoyl-phosphate (n-C18:0)  (cytosol)
   Genes: WP_068348538.1 or (WP_068348538.1 and WP_068351714.1)

39. Acyl-phosphate:glycerol-3-phosphate acyltransferase (C18:0)
   Glycerol 3-phosphate + Octadecanoyl-phosphate (n-C18:0) → 1-octadecanoyl-sn-glycerol 3-phosphate + H+ + Phosphate  (cytosol)
   Genes: WP_068354323.1

40. 1-octadecanoyl-sn-glycerol 3-phosphate O-acyltransferase (n-C18:0), EC 2.3.1.51
   1-octadecanoyl-sn-glycerol 3-phosphate + Octadecanoyl-ACP (n-C18:0ACP) → Acyl carrier protein + 1,2-dioctadecanoyl-sn-glycerol 3-phosphate  (cytosol)
   Genes: WP_068350524.1

41. CDP-diacylglycerol synthetase (n-C18:0), EC 2.7.7.41
   CTP + H+ + 1,2-dioctadecanoyl-sn-glycerol 3-phosphate → CDP-1,2-dioctadecanoylglycerol + Diphosphate  (cytosol)
   Genes: WP_068351634.1

42. Phosphatidylglycerol synthase (n-C18:0), EC 2.7.8.5
   CDP-1,2-dioctadecanoylglycerol + Glycerol 3-phosphate → CMP + H+ + Phosphatidylglycerophosphate (dioctadecanoyl, n-C18:0)  (cytosol)
   Genes: WP_068351699.1

43. Phosphatidylserine syntase (n-C18:0), EC 2.7.8.8
   CDP-1,2-dioctadecanoylglycerol + L-Serine → CMP + H+ + Phosphatidylserine (dioctadecanoyl, n-C18:0)  (cytosol)
   Genes: WP_082925524.1

44. Phosphatidylserine decarboxylase (n-C18:0), EC 4.1.1.65
   H+ + Phosphatidylserine (dioctadecanoyl, n-C18:0) → CO2 + Phosphatidylethanolamine (dioctadecanoyl, n-C18:0)  (cytosol)
   Genes: WP_068351085.1 or WP_068351609.1

45. Acyl-(acyl carrier protein):phosphate acyltransferase (C18:1)
   H+ + Cis-octadec-11-enoyl-[acyl-carrier protein] (n-C18:1) + Phosphate → Acyl carrier protein + Octadecanoyl-phosphate (n-C18:1)  (cytosol)
   Genes: WP_068348538.1 or (WP_068348538.1 and WP_068351714.1)

46. Acyl-phosphate:glycerol-3-phosphate acyltransferase (C18:1)
   Glycerol 3-phosphate + Octadecanoyl-phosphate (n-C18:1) → 1-octadec-11-enoyl-sn-glycerol 3-phosphate + H+ + Phosphate  (cytosol)
   Genes: WP_068354323.1

47. 1-octadec-7-enoyl-sn-glycerol 3-phosphate O-acyltransferase (n-C18:1), EC 2.3.1.51
   1-octadec-11-enoyl-sn-glycerol 3-phosphate + Cis-octadec-11-enoyl-[acyl-carrier protein] (n-C18:1) → Acyl carrier protein + 1,2-dioctadec-11-enoyl-sn-glycerol 3-phosphate  (cytosol)
   Genes: WP_068350524.1

48. CDP-diacylglycerol synthetase (n-C18:1), EC 2.7.7.41
   CTP + H+ + 1,2-dioctadec-11-enoyl-sn-glycerol 3-phosphate → CDP-1,2-dioctadec-11-enoylglycerol + Diphosphate  (cytosol)
   Genes: WP_068351634.1

49. Phosphatidylglycerol synthase (n-C18:1), EC 2.7.8.5
   CDP-1,2-dioctadec-11-enoylglycerol + Glycerol 3-phosphate → CMP + H+ + Phosphatidylglycerophosphate (dioctadec-11-enoyl, n-C18:1)  (cytosol)
   Genes: WP_068351699.1

50. Phosphatidylserine syntase (n-C18:1), EC 2.7.8.8
   CDP-1,2-dioctadec-11-enoylglycerol + L-Serine → CMP + H+ + Phosphatidylserine (dioctadec-11-enoyl, n-C18:1)  (cytosol)

51. Phosphatidylserine decarboxylase (n-C18:1), EC 4.1.1.65
   H+ + Phosphatidylserine (dioctadec-11-enoyl, n-C18:1) → CO2 + Phosphatidylethanolamine (dioctadec-11-enoyl, n-C18:1)  (cytosol)
   Genes: WP_068351085.1 or WP_068351609.1

52. Glycerophosphodiester phosphodiesterase (Glycerophosphocholine), EC 3.1.4.46
   Sn-Glycero-3-phosphocholine + H2O → Choline + Glycerol 3-phosphate + H+  (periplasm)
   Genes: WP_068349654.1

53. Lysophospholipase L2 (2-acylglycerophosphoethanolamine, n-C12:0)
   2-Acyl-sn-glycero-3-phosphoethanolamine (n-C12:0) + H2O → Dodecanoate (n-C12:0) + Sn-Glycero-3-phosphoethanolamine + H+  (cytosol)
   Genes: WP_068350911.1

54. 2-acyl-glycerophospho-glycerol acyltransferase (n-C12:0)
   2-Acyl-sn-glycero-3-phosphoglycerol (n-C12:0) + ATP + Dodecanoate (n-C12:0) → AMP + Phosphatidylglycerol (didodecanoyl, n-C12:0) + Diphosphate  (cytosol)
   Genes: WP_068351695.1

55. Glycerophosphodiester phosphodiesterase (Glycerophosphoethanolamine), EC 3.1.4.46
   Sn-Glycero-3-phosphoethanolamine + H2O → Ethanolamine + Glycerol 3-phosphate + H+  (cytosol)
   Genes: WP_068349654.1

56. Glycerol-3-phosphate dehydrogenase (NAD), EC 1.1.1.94
   Glycerol 3-phosphate + NAD+ ⇌ Dihydroxyacetone phosphate + H+ + NADH  (cytosol)
   Genes: WP_068348778.1 or WP_068351779.1

57. Glycerol-3-phosphate dehydrogenase (NADP), EC 1.1.1.94
   Dihydroxyacetone phosphate + H+ + NADPH → Glycerol 3-phosphate + NADP+  (cytosol)
   Genes: WP_068348778.1

58. Lysophospholipase L2 (2-acylglycerophosphoethanolamine, n-C16:0), EC 3.1.1.5
   2-Acyl-sn-glycero-3-phosphoethanolamine (n-C16:0) + H2O → Sn-Glycero-3-phosphoethanolamine + H+ + Hexadecanoate (n-C16:0)  (cytosol)
   Genes: WP_068350911.1

59. 2-acyl-glycerophospho-ethanolamine acyltransferase (n-C16:0), EC 2.3.1.40
   2-Acyl-sn-glycero-3-phosphoethanolamine (n-C16:0) + ATP + Hexadecanoate (n-C16:0) → AMP + Phosphatidylethanolamine (dihexadecanoyl, n-C16:0) + Diphosphate  (cytosol)
   Genes: WP_068351695.1

60. Lysophospholipase L2 (2-acylglycerophosphoethanolamine, n-C16:1)
   2-Acyl-sn-glycero-3-phosphoethanolamine (n-C16:1) + H2O → Sn-Glycero-3-phosphoethanolamine + H+ + Hexadecenoate (n-C16:1)  (cytosol)
   Genes: WP_068350911.1

61. 2-acyl-glycerophospho-ethanolamine acyltransferase (n-C16:1)
   2-Acyl-sn-glycero-3-phosphoethanolamine (n-C16:1) + ATP + Hexadecenoate (n-C16:1) → AMP + Phosphatidylethanolamine (dihexadec-9enoyl, n-C16:1) + Diphosphate  (cytosol)
   Genes: WP_068351695.1

62. 2-acyl-glycerophospho-glycerol acyltransferase (n-C16:1)
   2-Acyl-sn-glycero-3-phosphoglycerol (n-C16:1) + ATP + Hexadecenoate (n-C16:1) → AMP + Phosphatidylglycerol (dihexadec-9-enoyl, n-C16:1) + Diphosphate  (cytosol)
   Genes: WP_068351695.1

63. Lysophospholipase L2 (2-acylglycerophosphoethanolamine, n-C18:0), EC 3.1.1.5
   2-Acyl-sn-glycero-3-phosphoethanolamine (n-C18:0) + H2O → Sn-Glycero-3-phosphoethanolamine + H+ + Octadecanoate (n-C18:0)  (cytosol)
   Genes: WP_068350911.1

64. 2-acyl-glycerophospho-ethanolamine acyltransferase (n-C18:0), EC 2.3.1.40
   2-Acyl-sn-glycero-3-phosphoethanolamine (n-C18:0) + ATP + Octadecanoate (n-C18:0) → AMP + Phosphatidylethanolamine (dioctadecanoyl, n-C18:0) + Diphosphate  (cytosol)
   Genes: WP_068351695.1

65. 2-acyl-glycerophospho-glycerol acyltransferase (n-C18:0)
   2-Acyl-sn-glycero-3-phosphoglycerol (n-C18:0) + ATP + Octadecanoate (n-C18:0) → AMP + Phosphatidylglycerol (dioctadecanoyl, n-C18:0) + Diphosphate  (cytosol)
   Genes: WP_068351695.1

66. Phosphatidylglycerol phosphate phosphatase (periplasm, n-C14:0), EC 3.1.3.27
   H2O + Phosphatidylglycerophosphate (didodecanoyl, n-C12:0) → Phosphatidylglycerol (didodecanoyl, n-C12:0) + Phosphate  (periplasm)

67. Cardiolipin synthase (periplasmic, n-C12:0)
   2 Phosphatidylglycerol (didodecanoyl, n-C12:0) ⇌ Cardiolipin (tetradodecanoyl, n-C12:0) + Glycerol  (periplasm)
   Genes: WP_082925351.1

68. Cardiolipin hydrolase (periplasm, n-C12:0)
   Cardiolipin (tetradodecanoyl, n-C12:0) + H2O → H+ + 1,2-didodecanoyl-sn-glycerol 3-phosphate + Phosphatidylglycerol (didodecanoyl, n-C12:0)  (periplasm)

69. Phospholipase A2 (phosphatidate, n-C12:0) (periplasm), EC 3.1.1.4
   H2O + 1,2-didodecanoyl-sn-glycerol 3-phosphate → 1-dodecanoyl-sn-glycerol 3-phosphate + Dodecanoate (n-C12:0) + H+  (periplasm)

70. Lysophospholipase L1 (2-acylglycerophosphotidate, n-C12:0) (periplasm), EC 3.1.1.5
   1-dodecanoyl-sn-glycerol 3-phosphate + H2O → Dodecanoate (n-C12:0) + Glycerol 3-phosphate + H+  (periplasm)
   Genes: WP_068348709.1

71. Phospholipase A1 (phosphatidylglycerol, n-C12:0) (periplasm)
   H2O + Phosphatidylglycerol (didodecanoyl, n-C12:0) → 2-Acyl-sn-glycero-3-phosphoglycerol (n-C12:0) + Dodecanoate (n-C12:0) + H+  (periplasm)

72. Cardiolipin synthase (periplasmic, n-C16:0)
   2 Phosphatidylglycerol (dihexadecanoyl, n-C16:0) ⇌ Cardiolipin (tetrahexadecanoyl, n-C16:0) + Glycerol  (periplasm)
   Genes: WP_082925351.1

73. Cardiolipin hydrolase (periplasm, n-C16:0)
   Cardiolipin (tetrahexadecanoyl, n-C16:0) + H2O → H+ + 1,2-dihexadecanoyl-sn-glycerol 3-phosphate + Phosphatidylglycerol (dihexadecanoyl, n-C16:0)  (periplasm)

74. Phospholipase A2 (phosphatidate, n-C16:0) (periplasm), EC 3.1.1.4
   H2O + 1,2-dihexadecanoyl-sn-glycerol 3-phosphate → 1-hexadecanoyl-sn-glycerol 3-phosphate + H+ + Hexadecanoate (n-C16:0)  (periplasm)

75. Lysophospholipase L1 (2-acylglycerophosphotidate, n-C16:0) (periplasm), EC 3.1.1.5
   1-hexadecanoyl-sn-glycerol 3-phosphate + H2O → Glycerol 3-phosphate + H+ + Hexadecanoate (n-C16:0)  (periplasm)
   Genes: WP_068348709.1

76. Cardiolipin synthase (periplasmic, n-C16:1)
   2 Phosphatidylglycerol (dihexadec-9-enoyl, n-C16:1) ⇌ Cardiolipin (tetrahexadec-9-enoyl, n-C16:1) + Glycerol  (periplasm)
   Genes: WP_082925351.1

77. Cardiolipin hydrolase (periplasm, n-C16:1)
   Cardiolipin (tetrahexadec-9-enoyl, n-C16:1) + H2O → H+ + 1,2-dihexadec-9-enoyl-sn-glycerol 3-phosphate + Phosphatidylglycerol (dihexadec-9-enoyl, n-C16:1)  (periplasm)

78. Phospholipase A2 (phosphatidate, n-C16:1) (periplasm)
   H2O + 1,2-dihexadec-9-enoyl-sn-glycerol 3-phosphate → 1-hexadec-9-enoyl-sn-glycerol 3-phosphate + H+ + Hexadecenoate (n-C16:1)  (periplasm)

79. Lysophospholipase L1 (2-acylglycerophosphotidate, n-C16:1) (periplasm)
   1-hexadec-9-enoyl-sn-glycerol 3-phosphate + H2O → Glycerol 3-phosphate + H+ + Hexadecenoate (n-C16:1)  (periplasm)
   Genes: WP_068348709.1

80. Phospholipase A1 (phosphatidylglycerol, n-C16:1) (periplasm)
   H2O + Phosphatidylglycerol (dihexadec-9-enoyl, n-C16:1) → 2-Acyl-sn-glycero-3-phosphoglycerol (n-C16:1) + H+ + Hexadecenoate (n-C16:1)  (periplasm)

81. Cardiolipin synthase (periplasmic, n-C18:0)
   2 Phosphatidylglycerol (dioctadecanoyl, n-C18:0) ⇌ Cardiolipin (tetraoctadecanoyl, n-C18:0) + Glycerol  (periplasm)
   Genes: WP_082925351.1

82. Cardiolipin hydrolase (periplasm, n-C18:0)
   Cardiolipin (tetraoctadecanoyl, n-C18:0) + H2O → H+ + 1,2-dioctadecanoyl-sn-glycerol 3-phosphate + Phosphatidylglycerol (dioctadecanoyl, n-C18:0)  (periplasm)

83. Phospholipase A2 (phosphatidate, n-C18:0) (periplasm), EC 3.1.1.4
   H2O + 1,2-dioctadecanoyl-sn-glycerol 3-phosphate → 1-octadecanoyl-sn-glycerol 3-phosphate + H+ + Octadecanoate (n-C18:0)  (periplasm)

84. Lysophospholipase L1 (2-acylglycerophosphotidate, n-C18:0) (periplasm), EC 3.1.1.5
   1-octadecanoyl-sn-glycerol 3-phosphate + H2O → Glycerol 3-phosphate + H+ + Octadecanoate (n-C18:0)  (periplasm)
   Genes: WP_068348709.1

85. Phospholipase A1 (phosphatidylglycerol, n-C18:0) (periplasm)
   H2O + Phosphatidylglycerol (dioctadecanoyl, n-C18:0) → 2-Acyl-sn-glycero-3-phosphoglycerol (n-C18:0) + H+ + Octadecanoate (n-C18:0)  (periplasm)

86. Cardiolipin synthase (periplasmic, n-C18:1)
   2 Phosphatidylglycerol (dioctadec-11-enoyl, n-C18:1) ⇌ Cardiolipin (tetraoctadec-11-enoyl, n-C18:1) + Glycerol  (periplasm)
   Genes: WP_082925351.1

87. Cardiolipin hydrolase (periplasm, n-C18:1)
   Cardiolipin (tetraoctadec-11-enoyl, n-C18:1) + H2O → H+ + 1,2-dioctadec-11-enoyl-sn-glycerol 3-phosphate + Phosphatidylglycerol (dioctadec-11-enoyl, n-C18:1)  (periplasm)

88. Phospholipase A2 (phosphatidate, n-C18:1) (periplasm)
   H2O + 1,2-dioctadec-11-enoyl-sn-glycerol 3-phosphate → 1-octadec-11-enoyl-sn-glycerol 3-phosphate + H+ + Octadecenoate (n-C18:1)  (periplasm)

89. Lysophospholipase L1 (2-acylglycerophosphotidate, n-C18:1) (periplasm)
   1-octadec-11-enoyl-sn-glycerol 3-phosphate + H2O → Glycerol 3-phosphate + H+ + Octadecenoate (n-C18:1)  (periplasm)
   Genes: WP_068348709.1

90. Phospholipase A1 (phosphatidylglycerol, n-C18:1) (periplasm)
   H2O + Phosphatidylglycerol (dioctadec-11-enoyl, n-C18:1) → 2-Acyl-sn-glycero-3-phosphoglycerol (n-C18:1) + H+ + Octadecenoate (n-C18:1)  (periplasm)

91. Phosphatidylglycerol phosphate phosphatase (periplasm, n-C14:0)
   H2O + Phosphatidylglycerophosphate (ditetradecanoyl, n-C14:0) → Phosphatidylglycerol (ditetradecanoyl, n-C14:0) + Phosphate  (periplasm)

92. Phospholipase A1 (phosphatidylglycerol, n-C14:0) (periplasm)
   H2O + Phosphatidylglycerol (ditetradecanoyl, n-C14:0) → 2-Acyl-sn-glycero-3-phosphoglycerol (n-C14:0) + H+ + Tetradecanoate (n-C14:0)  (periplasm)

93. Phospholipase A2 (phosphatidylglycerol, n-C14:0) (periplasm)
   H2O + Phosphatidylglycerol (ditetradecanoyl, n-C14:0) → 1-Acyl-sn-glycero-3-phosphoglycerol (n-C14:0) + H+ + Tetradecanoate (n-C14:0)  (periplasm)

94. Lysophospholipase L1 (2-acylglycerophosphoglycerol, n-C14:0) (periplasm)
   1-Acyl-sn-glycero-3-phosphoglycerol (n-C14:0) + H2O → Glycerophosphoglycerol + H+ + Tetradecanoate (n-C14:0)  (periplasm)
   Genes: WP_068348709.1

95. Glycerophosphodiester phosphodiesterase (Glycerophosphoglycerol), EC 3.1.4.46
   Glycerophosphoglycerol + H2O → Glycerol + Glycerol 3-phosphate + H+  (periplasm)
   Genes: WP_068349654.1

96. Phosphatidylglycerol phosphate phosphatase (periplasm, n-C14:1)
   H2O + Phosphatidylglycerophosphate (ditetradec-7-enoyl, n-C14:1) → Phosphatidylglycerol (ditetradec-7-enoyl, n-C14:1) + Phosphate  (periplasm)

97. Phospholipase A1 (phosphatidylglycerol, n-C14:1) (periplasm)
   H2O + Phosphatidylglycerol (ditetradec-7-enoyl, n-C14:1) → 2-Acyl-sn-glycero-3-phosphoglycerol (n-C14:1) + H+ + Tetradecenoate (n-C14:1)  (periplasm)

98. Phospholipase A2 (phosphatidylglycerol, n-C14:1) (periplasm)
   H2O + Phosphatidylglycerol (ditetradec-7-enoyl, n-C14:1) → 1-Acyl-sn-glycero-3-phosphoglycerol (n-C14:1) + H+ + Tetradecenoate (n-C14:1)  (periplasm)

99. Lysophospholipase L1 (2-acylglycerophosphoglycerol, n-C14:1) (periplasm)
   1-Acyl-sn-glycero-3-phosphoglycerol (n-C14:1) + H2O → Glycerophosphoglycerol + H+ + Tetradecenoate (n-C14:1)  (periplasm)
   Genes: WP_068348709.1

100. Phosphatidylglycerol phosphate phosphatase (periplasm, n-C16:0), EC 3.1.3.27
   H2O + Phosphatidylglycerophosphate (dihexadecanoyl, n-C16:0) → Phosphatidylglycerol (dihexadecanoyl, n-C16:0) + Phosphate  (periplasm)

101. Phosphatidylglycerol phosphate phosphatase (periplasm, n-C16:1), EC 3.1.3.27
   H2O + Phosphatidylglycerophosphate (dihexadec-9-enoyl, n-C16:1) → Phosphatidylglycerol (dihexadec-9-enoyl, n-C16:1) + Phosphate  (periplasm)

102. Phosphatidylglycerol phosphate phosphatase (periplasm, n-C18:0), EC 3.1.3.27
   H2O + Phosphatidylglycerophosphate (dioctadecanoyl, n-C18:0) → Phosphatidylglycerol (dioctadecanoyl, n-C18:0) + Phosphate  (periplasm)

103. Phosphatidylglycerol phosphate phosphatase (periplasm, n-C18:1), EC 3.1.3.27
   H2O + Phosphatidylglycerophosphate (dioctadec-11-enoyl, n-C18:1) → Phosphatidylglycerol (dioctadec-11-enoyl, n-C18:1) + Phosphate  (periplasm)

104. Phospholipase A1 (phosphatidylethanolamine, n-C12:0) (periplasm)
   H2O + Phosphatidylethanolamine (didodecanoyl, n-C12:0) → 2-Acyl-sn-glycero-3-phosphoethanolamine (n-C12:0) + Dodecanoate (n-C12:0) + H+  (periplasm)

105. Phospholipase A1 (phosphatidylethanolamine, n-C14:0) (periplasm)
   H2O + Phosphatidylethanolamine (ditetradecanoyl, n-C14:0) → 2-Acyl-sn-glycero-3-phosphoethanolamine (n-C14:0) + H+ + Tetradecanoate (n-C14:0)  (periplasm)

106. Phospholipase A1 (phosphatidylethanolamine, n-C14:1) (periplasm)
   H2O + Phosphatidylethanolamine (ditetradec-7-enoyl, n-C14:1) → 2-Acyl-sn-glycero-3-phosphoethanolamine (n-C14:1) + H+ + Tetradecenoate (n-C14:1)  (periplasm)

107. Phospholipase A1 (phosphatidylethanolamine, n-C16:1) (periplasm)
   H2O + Phosphatidylethanolamine (dihexadec-9enoyl, n-C16:1) → 2-Acyl-sn-glycero-3-phosphoethanolamine (n-C16:1) + H+ + Hexadecenoate (n-C16:1)  (periplasm)

108. Phospholipase A2 (phosphatidate, n-C14:0) (periplasm), EC 3.1.1.4
   H2O + 1,2-ditetradecanoyl-sn-glycerol 3-phosphate → 1-tetradecanoyl-sn-glycerol 3-phosphate + H+ + Tetradecanoate (n-C14:0)  (periplasm)

109. Lysophospholipase L1 (2-acylglycerophosphotidate, n-C14:0) (periplasm), EC 3.1.1.5
   1-tetradecanoyl-sn-glycerol 3-phosphate + H2O → Glycerol 3-phosphate + H+ + Tetradecanoate (n-C14:0)  (periplasm)
   Genes: WP_068348709.1

110. Phospholipase A2 (phosphatidate, n-C14:1) (periplasm), EC 3.1.1.4
   H2O + 1,2-ditetradec-7-enoyl-sn-glycerol 3-phosphate → 1-tetradec-7-enoyl-sn-glycerol 3-phosphate + H+ + Tetradecenoate (n-C14:1)  (periplasm)

111. Lysophospholipase L1 (2-acylglycerophosphotidate, n-C14:1) (periplasm), EC 3.1.1.5
   1-tetradec-7-enoyl-sn-glycerol 3-phosphate + H2O → Glycerol 3-phosphate + H+ + Tetradecenoate (n-C14:1)  (periplasm)
   Genes: WP_068348709.1

112. Phospholipase A2 (phosphatidylethanolamine, n-C16:0) (periplasm)
   H2O + Phosphatidylethanolamine (dihexadecanoyl, n-C16:0) → 1-Acyl-sn-glycero-3-phosphoethanolamine (n-C16:0) + H+ + Hexadecanoate (n-C16:0)  (periplasm)

113. Lysophospholipase L1 (2-acylglycerophosphoethanolamine, n-C16:0) (periplasm)
   1-Acyl-sn-glycero-3-phosphoethanolamine (n-C16:0) + H2O → Sn-Glycero-3-phosphoethanolamine + H+ + Hexadecanoate (n-C16:0)  (periplasm)
   Genes: WP_068348709.1

114. Glycerophosphodiester phosphodiesterase (Glycerophosphoethanolamine), EC 3.1.4.46
   Sn-Glycero-3-phosphoethanolamine + H2O → Ethanolamine + Glycerol 3-phosphate + H+  (periplasm)
   Genes: WP_068349654.1

115. Phospholipase A2 (phosphatidylethanolamine, n-C18:0) (periplasm)
   H2O + Phosphatidylethanolamine (dioctadecanoyl, n-C18:0) → 1-Acyl-sn-glycero-3-phosphoethanolamine (n-C18:0) + H+ + Octadecanoate (n-C18:0)  (periplasm)

116. Lysophospholipase L1 (2-acylglycerophosphoethanolamine, n-C18:0) (periplasm)
   1-Acyl-sn-glycero-3-phosphoethanolamine (n-C18:0) + H2O → Sn-Glycero-3-phosphoethanolamine + H+ + Octadecanoate (n-C18:0)  (periplasm)
   Genes: WP_068348709.1

117. Phospholipase A2 (phosphatidylethanolamine, n-C18:1) (periplasm)
   H2O + Phosphatidylethanolamine (dioctadec-11-enoyl, n-C18:1) → 1-Acyl-sn-glycero-3-phosphoethanolamine (n-C18:1) + H+ + Octadecenoate (n-C18:1)  (periplasm)

118. Lysophospholipase L1 (2-acylglycerophosphoethanolamine, n-C18:1) (periplasm)
   1-Acyl-sn-glycero-3-phosphoethanolamine (n-C18:1) + H2O → Sn-Glycero-3-phosphoethanolamine + H+ + Octadecenoate (n-C18:1)  (periplasm)
   Genes: WP_068348709.1

119. Sulfite reductase
   5 H+ + 3 NADH + Sulfite → 3 H2O + Hydrogen sulfide + 3 NAD+  (cytosol)

Subsystem: Glycerophospholipid metabolism